Organism: Actinopolymorpha singaporensis. Proteins placed by automatic annotation (unreviewed entries).

Member: purine-nucleoside phosphorylase (EC 2.4.2.1). Genes: SAMN04489717_2874 (A0A1H1SQ73)
  a purine 2'-deoxy-D-ribonucleoside + phosphate = a purine nucleobase + 2-deoxy-alpha-D-ribose 1-phosphate [RHEA:36431]

Pathway: purine nucleoside salvage (purine metabolism) in Actinopolymorpha singaporensis.
